Chromatin organisation > post-translational histone modification > PRC1 bifunctional histone ubiquitination and methylation reader complex > associated factors > regulatory protein (VAL)
Physcomitrium patens, MapMan bin assignment (MapMan store resource 542)

Identifier: 12.3.4.2.3
Parent bin: Chromatin organisation > post-translational histone modification > PRC1 bifunctional histone ubiquitination and methylation reader complex > associated factors

Genes assigned to this bin (2):
- pp3c7_7990v3.1
- pp3c11_21940v3.1
